Solute transport > primary active transport > V-type ATPase complex > peripheral V1 subcomplex
Beta vulgaris subsp. vulgaris, MapMan bin assignment (MapMan store resource 534)

Identifier: 24.1.1.2
Parent bin: Solute transport > primary active transport > V-type ATPase complex
Child terms with annotated genes: Solute transport > primary active transport > V-type ATPase complex > peripheral V1 subcomplex > subunit A (1); Solute transport > primary active transport > V-type ATPase complex > peripheral V1 subcomplex > subunit B (1); Solute transport > primary active transport > V-type ATPase complex > peripheral V1 subcomplex > subunit C (1); Solute transport > primary active transport > V-type ATPase complex > peripheral V1 subcomplex > subunit D (2); Solute transport > primary active transport > V-type ATPase complex > peripheral V1 subcomplex > subunit E (2); Solute transport > primary active transport > V-type ATPase complex > peripheral V1 subcomplex > subunit F (1); Solute transport > primary active transport > V-type ATPase complex > peripheral V1 subcomplex > subunit G (2); Solute transport > primary active transport > V-type ATPase complex > peripheral V1 subcomplex > subunit H (1)

Solute transport > primary active transport > V-type ATPase complex > peripheral V1 subcomplex > subunit A (1):
bv2_045980_jgtu

Solute transport > primary active transport > V-type ATPase complex > peripheral V1 subcomplex > subunit B (1):
bv5_107520_onqs

Solute transport > primary active transport > V-type ATPase complex > peripheral V1 subcomplex > subunit C (1):
bv3_066890_xqtu

Solute transport > primary active transport > V-type ATPase complex > peripheral V1 subcomplex > subunit D (2):
- bv7_168330_mcdr
- bv_031450_zzod

Solute transport > primary active transport > V-type ATPase complex > peripheral V1 subcomplex > subunit E (2):
bv5_099500_tzkz, bv7_156680_cnmy

Solute transport > primary active transport > V-type ATPase complex > peripheral V1 subcomplex > subunit F (1):
- bv5_120240_aqgf

Solute transport > primary active transport > V-type ATPase complex > peripheral V1 subcomplex > subunit G (2):
bv1_001370_pzpo, bv4_092050_gwhe

Solute transport > primary active transport > V-type ATPase complex > peripheral V1 subcomplex > subunit H (1):
bv4_074640_jzzm
